L-arginine biosynthesis in Achromobacter aloeverae

Class: Amino-acid biosynthesis. Proteins placed by automatic annotation (unreviewed entries).

Sub-pathway: N(2)-acetyl-L-ornithine from L-glutamate
Step 1 of 4: amino-acid N-acetyltransferase (EC 2.3.1.1). Genes: argA (C7R54_27135, A0A4V1MRH2)
  L-glutamate + acetyl-CoA = N-acetyl-L-glutamate + CoA + H(+) [RHEA:24292]
Step 1 of 4: amino-acid N-acetyltransferase (EC 2.3.1.1); glutamate N-acetyltransferase (EC 2.3.1.35). Genes: argJ (C7R54_24790, A0A4Q1HFL4)
  L-glutamate + acetyl-CoA = N-acetyl-L-glutamate + CoA + H(+) [RHEA:24292]
  N(2)-acetyl-L-ornithine + L-glutamate = N-acetyl-L-glutamate + L-ornithine [RHEA:15349]
Step 2 of 4: acetylglutamate kinase (EC 2.7.2.8). Genes: argB (C7R54_18650, A0A4Q1HIT8)
  N-acetyl-L-glutamate + ATP = N-acetyl-L-glutamyl 5-phosphate + ADP [RHEA:14629]
Step 3 of 4: N-acetyl-gamma-glutamyl-phosphate reductase (EC 1.2.1.38). Genes: argC (C7R54_26035, A0A4Q1HCY0), argC (C7R54_24080, A0A4Q1HE09)
  N-acetyl-L-glutamate 5-semialdehyde + phosphate + NADP(+) = N-acetyl-L-glutamyl 5-phosphate + NADPH + H(+) [RHEA:21588]
Step 4 of 4: acetylornithine transaminase (EC 2.6.1.11). Genes: argD (C7R54_11265, A0A4Q1HJP0)
  N(2)-acetyl-L-ornithine + 2-oxoglutarate = N-acetyl-L-glutamate 5-semialdehyde + L-glutamate [RHEA:18049]

Sub-pathway: carbamoyl phosphate from bicarbonate
Step 1 of 1: carbamoyl-phosphate synthase (glutamine-hydrolyzing) (EC 6.3.5.5). Genes: carA (C7R54_20170, A0A4Q1HJ29)
  hydrogencarbonate + L-glutamine + 2 ATP + H2O = carbamoyl phosphate + L-glutamate + 2 ADP + phosphate + 2 H(+) [RHEA:18633]
  L-glutamine + H2O = L-glutamate + NH4(+) [RHEA:15889]
Step 1 of 1: carbamoyl-phosphate synthase (glutamine-hydrolyzing) (EC 6.3.5.5); carbamoyl-phosphate synthase (ammonia) (EC 6.3.4.16). Genes: carB (C7R54_20175, A0A4Q1HGA7)
  hydrogencarbonate + L-glutamine + 2 ATP + H2O = carbamoyl phosphate + L-glutamate + 2 ADP + phosphate + 2 H(+) [RHEA:18633]
  hydrogencarbonate + NH4(+) + 2 ATP = carbamoyl phosphate + 2 ADP + phosphate + 2 H(+) [RHEA:18029]

Sub-pathway: L-arginine from L-ornithine and carbamoyl phosphate
Step 1 of 3: ornithine carbamoyltransferase (EC 2.1.3.3). Genes: argF (C7R54_07535, A0A4Q1HLJ0)
  carbamoyl phosphate + L-ornithine = L-citrulline + phosphate + H(+) [RHEA:19513]
Step 2 of 3: argininosuccinate synthase (EC 6.3.4.5). Genes: argG (C7R54_07450, A0A4Q1HNF5)
  L-citrulline + L-aspartate + ATP = 2-(N(omega)-L-arginino)succinate + AMP + diphosphate + H(+) [RHEA:10932]
Step 3 of 3: argininosuccinate lyase (EC 4.3.2.1). Genes: argH (C7R54_24455, A0A4Q1HDZ1), argH (C7R54_09315, A0A4Q1HMD4), argH (C7R54_06770, A0A4Q1HQM9), C7R54_10495 (A0A4V1MSH0)
  2-(N(omega)-L-arginino)succinate = fumarate + L-arginine [RHEA:24020]
